D-Glutamine and D-glutamate metabolism in unclassified Ruminococcaceae (metagenomic species pangenome msp_0632)
Subsystem of Gut microbiome atlas model msp_0632, a genome-scale metabolic model of unclassified Ruminococcaceae (metagenomic species pangenome msp_0632). It holds 3 reactions.
The model file names no subsystems; reactions are grouped by the subsystem or pathway that their identifiers have in BiGG, VMH, KEGG or MetaCyc, so a group may be only a fragment of its pathway.

- L-Glutamate ⇌ D-Glutamate in the cytosol. L-Glutamate racemase (EC 5.1.1.3), no gene assigned.
- ATP + D-Glutamate + UDP-N-acetylmuramoyl-L-alanine → ADP + Phosphate + H+ + UDP-N-acetylmuramoyl-L-alanyl-D-glutamate in the cytosol. UDP-N-acetylmuramoyl-L-alanine:D-glutamate ligase(ADP-forming) (EC 6.3.2.9), no gene assigned.
- ATP + L-Alanine + UDP-MurNAc → ADP + Phosphate + H+ + UDP-N-acetylmuramoyl-L-alanine in the cytosol. UDP-N-acetylmuramate:L-alanine ligase (ADP-forming) (EC 6.3.2.8), no gene assigned.